Streptomycin biosynthesis - Frateuria soli
KEGG pathway fsg00521
Organism: Frateuria soli (Prokaryotes > Bacteria > other Gammaproteobacteria > Frateuria)
Genes are placed on KEGG's reference pathway by orthology. The organism may not use every step.
Class: Metabolism > Biosynthesis of other secondary metabolites

[dTDP-L-Rha biosynthesis, Glc-1P => dTDP-L-Rha (module M00793, complete in this genome)]
1. D-Glucose 1-phosphate => dTDP-glucose. dTTP + D-Glucose 1-phosphate <=> Diphosphate + dTDP-glucose (R02328, EC 2.7.7.24). Catalysed by glucose-1-phosphate thymidylyltransferase: rfbA (LQ771_12160).
2. dTDP-glucose => dTDP-4-oxo-6-deoxy-D-glucose. dTDP-glucose <=> dTDP-4-oxo-6-deoxy-D-glucose + H2O (R06513, EC 4.2.1.46). Catalysed by dTDP-glucose 4,6-dehydratase: rfbB (LQ771_12155).
3. dTDP-4-oxo-6-deoxy-D-glucose <=> dTDP-4-dehydro-beta-L-rhamnose (R06514, EC 5.1.3.13). Catalysed by dTDP-4-dehydrorhamnose 3,5-epimerase: rfbC (LQ771_12165).
4. dTDP-4-dehydro-beta-L-rhamnose => dTDP-L-rhamnose. dTDP-L-rhamnose + NADP+ <=> dTDP-4-dehydro-beta-L-rhamnose + NADPH + H+ (R02777, EC 1.1.1.133). Catalysed by dTDP-4-dehydrorhamnose reductase: rfbD (LQ771_12170).

[Further reactions]
* D-Glucose 1-phosphate <=> D-Glucose 6-phosphate (R08639, EC 5.4.2.2). Catalysed by phosphomannomutase / phosphoglucomutase: LQ771_14610.
* 1D-myo-Inositol 3-phosphate => myo-Inositol. 1D-myo-Inositol 3-phosphate + H2O <=> myo-Inositol + Orthophosphate (R01187, EC 3.1.3.25). Catalysed by myo-inositol-1(or 4)-monophosphatase: LQ771_01830.
* D-Glucose => D-Glucose 6-phosphate. ATP + D-Glucose <=> ADP + D-Glucose 6-phosphate (R00299, EC 2.7.1.2). Catalysed by glucokinase: glk (LQ771_13700), LQ771_14230.

[Modules complete in this genome]
* dTDP-L-Rha biosynthesis, Glc-1P => dTDP-L-Rha (M00793)
